Purine nucleoside salvage in Plasmodium ovale wallikeri

Class: Purine metabolism. Proteins placed by automatic annotation (unreviewed entries).

Member: adenosine deaminase (EC 3.5.4.4). Genes: POVWA1_014530 (A0A1A8YN45)
  adenosine + H2O + H(+) = inosine + NH4(+) [RHEA:24408]
